Organism: Burkholderia latens. Proteins placed by automatic annotation (unreviewed entries).

Sub-pathway: menaquinol from 1,4-dihydroxy-2-naphthoate
Step 2 of 2: demethylmenaquinone methyltransferase (EC 2.1.1.163); 2-methoxy-6-polyprenyl-1,4-benzoquinol methylase (EC 2.1.1.201). Genes: ubiE (F7R21_24685, A0A6H9SLI3)
  a 2-demethylmenaquinol + S-adenosyl-L-methionine = a menaquinol + S-adenosyl-L-homocysteine + H(+) [RHEA:42640]
  a 2-methoxy-6-(all-trans-polyprenyl)benzene-1,4-diol + S-adenosyl-L-methionine = a 5-methoxy-2-methyl-3-(all-trans-polyprenyl)benzene-1,4-diol + S-adenosyl-L-homocysteine + H(+) [RHEA:28286]

Pathway: menaquinone biosynthesis (quinol/quinone metabolism) in Burkholderia latens.
